# Phytohormone action > salicylic acid

Organism: Petunia axillaris
Source: MapMan bin assignment (PLAZA 5.0)

Phytohormone action > salicylic acid > biosynthesis (1):
Peaxi162Scf00013g00033

Phytohormone action > salicylic acid > perception and signal transduction (4):
Peaxi162Scf00221g00002, Peaxi162Scf00359g01115, Peaxi162Scf00956g00312, Peaxi162Scf00956g00313

Phytohormone action > salicylic acid > conjugation and degradation (1):
Peaxi162Scf00883g00078

Phytohormone action > salicylic acid > transport (2):
Peaxi162Scf00003g00611, Peaxi162Scf00016g00147

Identifier: 11.8
Parent bin: Phytohormone action
Child terms with annotated genes: Phytohormone action > salicylic acid > biosynthesis (1); Phytohormone action > salicylic acid > perception and signal transduction (4); Phytohormone action > salicylic acid > conjugation and degradation (1); Phytohormone action > salicylic acid > transport (2)
